# Chloroalkane and chloroalkene degradation - Berryella wangjianweii
KEGG pathway bwa00625
Organism: Berryella wangjianweii (Prokaryotes > Bacteria > Actinomycetota > Berryella)
Genes are placed on KEGG's reference pathway by orthology. The organism may not use every step.
Class: Metabolism > Xenobiotics biodegradation and metabolism

Reactions:
  Chloroacetaldehyde => Chloroacetic acid. Chloroacetaldehyde + NAD+ + H2O <=> Chloroacetic acid + NADH + H+ (R05286, EC 1.2.1.3). Catalysed by aldehyde dehydrogenase (NAD+): HLV38_02420.
  trans-3-Chloroallyl aldehyde => trans-3-Chloroacrylic acid. trans-3-Chloroallyl aldehyde + H2O <=> trans-3-Chloroacrylic acid + 2 H+ (R05237, EC 1.2.1.3). Catalysed by aldehyde dehydrogenase (NAD+): HLV38_02420.
  cis-3-Chloroallyl aldehyde => cis-3-Chloroacrylic acid. cis-3-Chloroallyl aldehyde + H2O <=> cis-3-Chloroacrylic acid + 2 H+ (R05238, EC 1.2.1.3). Catalysed by aldehyde dehydrogenase (NAD+): HLV38_02420.
  Acetylene => Ethylene. Acetylene + Reduced ferredoxin + 2 H+ + ATP + H2O <=> Ethylene + Oxidized ferredoxin + ADP + Orthophosphate (R05496, EC 1.18.6.1). Catalysed by nitrogenase iron protein NifH: HLV38_02205.
